IMP biosynthesis via de novo pathway in Hespellia stercorisuis DSM 15480

Class: Purine metabolism. Proteins placed by automatic annotation (unreviewed entries).

Sub-pathway: N(1)-(5-phospho-D-ribosyl)glycinamide from 5-phospho-alpha-D-ribose 1-diphosphate
Step 1 of 2: amidophosphoribosyltransferase (EC 2.4.2.14). Genes: purF (SAMN02745243_01325, A0A1M6LZX8)
  5-phospho-beta-D-ribosylamine + L-glutamate + diphosphate = 5-phospho-alpha-D-ribose 1-diphosphate + L-glutamine + H2O [RHEA:14905]
Step 2 of 2: phosphoribosylamine--glycine ligase (EC 6.3.4.13). Genes: purD (SAMN02745243_03089, A0A1M6T0K9)
  5-phospho-beta-D-ribosylamine + glycine + ATP = N(1)-(5-phospho-beta-D-ribosyl)glycinamide + ADP + phosphate + H(+) [RHEA:17453]

Sub-pathway: N(2)-formyl-N(1)-(5-phospho-D-ribosyl)glycinamide from N(1)-(5-phospho-D-ribosyl)glycinamide (10-formyl THF route)
Step 1 of 1: phosphoribosylglycinamide formyltransferase 1 (EC 2.1.2.2). Genes: purN (SAMN02745243_03090, A0A1M6T0K5)
  N(1)-(5-phospho-beta-D-ribosyl)glycinamide + (6R)-10-formyltetrahydrofolate = N(2)-formyl-N(1)-(5-phospho-beta-D-ribosyl)glycinamide + (6S)-5,6,7,8-tetrahydrofolate + H(+) [RHEA:15053]

Sub-pathway: 5-amino-1-(5-phospho-D-ribosyl)imidazole from N(2)-formyl-N(1)-(5-phospho-D-ribosyl)glycinamide
Step 2 of 2: phosphoribosylformylglycinamidine cyclo-ligase (EC 6.3.3.1). Genes: purM (SAMN02745243_03091, A0A1M6T0P1)
  2-formamido-N(1)-(5-O-phospho-beta-D-ribosyl)acetamidine + ATP = 5-amino-1-(5-phospho-beta-D-ribosyl)imidazole + ADP + phosphate + H(+) [RHEA:23032]

Sub-pathway: 5-amino-1-(5-phospho-D-ribosyl)imidazole-4-carboxylate from 5-amino-1-(5-phospho-D-ribosyl)imidazole (N5-CAIR route)
Step 2 of 2: 5-(carboxyamino)imidazole ribonucleotide mutase (EC 5.4.99.18). Genes: purE (SAMN02745243_03092, A0A1M6T0U7)
  5-carboxyamino-1-(5-phospho-D-ribosyl)imidazole + H(+) = 5-amino-1-(5-phospho-D-ribosyl)imidazole-4-carboxylate [RHEA:13193]

Sub-pathway: 5-amino-1-(5-phospho-D-ribosyl)imidazole-4-carboxamide from 5-amino-1-(5-phospho-D-ribosyl)imidazole-4-carboxylate
Step 1 of 2: phosphoribosylaminoimidazolesuccinocarboxamide synthase (EC 6.3.2.6). Genes: purC (SAMN02745243_01324, A0A1M6M0B3)
  5-amino-1-(5-phospho-D-ribosyl)imidazole-4-carboxylate + L-aspartate + ATP = (2S)-2-[5-amino-1-(5-phospho-beta-D-ribosyl)imidazole-4-carboxamido]succinate + ADP + phosphate + 2 H(+) [RHEA:22628]
Step 2 of 2: adenylosuccinate lyase (EC 4.3.2.2). Genes: SAMN02745243_01326 (A0A1M6LZZ1)
  (2S)-2-[5-amino-1-(5-phospho-beta-D-ribosyl)imidazole-4-carboxamido]succinate = 5-amino-1-(5-phospho-beta-D-ribosyl)imidazole-4-carboxamide + fumarate [RHEA:23920]
  N(6)-(1,2-dicarboxyethyl)-AMP = fumarate + AMP [RHEA:16853]
